A KEGG organism pathway
Organism: Pectobacterium sinaloense (Prokaryotes > Bacteria > Enterobacteria > Pectobacterium)
Derived from the reference map by orthology, which does not show that the pathway is active here.
Only part of this genome's gene assignments is listed here.

## Reaction sequence 1 (genes listed for only part of it)
1. beta-D-Glucose 6-phosphate => D-Glucono-1,5-lactone 6-phosphate. beta-D-Glucose 6-phosphate + NADP+ <=> D-Glucono-1,5-lactone 6-phosphate + NADPH + H+ (R02736, EC 1.1.1.363, 1.1.1.49). Catalysed by glucose-6-phosphate 1-dehydrogenase: zwf (ACSJGL_09515). Alternatively: beta-D-Glucose 6-phosphate + NAD+ <=> D-Glucono-1,5-lactone 6-phosphate + NADH + H+ (R10907, EC 1.1.1.363). Catalysed by glucose-6-phosphate 1-dehydrogenase: zwf.
2. D-Glucono-1,5-lactone 6-phosphate => 6-Phospho-D-gluconate. Reaction R02035.
3. 6-Phospho-D-gluconate => D-Ribulose 5-phosphate. 6-Phospho-D-gluconate + NADP+ <=> D-Ribulose 5-phosphate + CO2 + NADPH + H+ (R01528, EC 1.1.1.44). Catalysed by 6-phosphogluconate dehydrogenase: gndA (ACSJGL_11725). Alternatively: 6-Phospho-D-gluconate + NAD+ <=> D-Ribulose 5-phosphate + CO2 + NADH + H+ (R10221, EC 1.1.1.343). Catalysed by 6-phosphogluconate dehydrogenase: gndA.

## Further reactions
- D-Ribulose 5-phosphate <=> D-Ribose 5-phosphate. D-Ribose 5-phosphate <=> D-Ribulose 5-phosphate (R01056, EC 5.3.1.6). Catalysed by ribose 5-phosphate isomerase A: rpiA (ACSJGL_00485).
- D-Fructose 6-phosphate => D-Fructose 1,6-bisphosphate. ATP + D-Fructose 6-phosphate <=> ADP + D-Fructose 1,6-bisphosphate (R00756, EC 2.7.1.11). Catalysed by 6-phosphofructokinase 1: pfkA (ACSJGL_19210).
- D-Ribose 5-phosphate <=> 5-Phospho-alpha-D-ribose 1-diphosphate. ATP + D-Ribose 5-phosphate <=> AMP + 5-Phospho-alpha-D-ribose 1-diphosphate (R01049, EC 2.7.6.1). Catalysed by ribose-phosphate pyrophosphokinase: prs (ACSJGL_08230).
- D-Fructose 1,6-bisphosphate => D-Fructose 6-phosphate. D-Fructose 1,6-bisphosphate + H2O <=> D-Fructose 6-phosphate + Orthophosphate (R00762, EC 3.1.3.11). Catalysed by fructose-1,6-bisphosphatase II: glpX (ACSJGL_19250).
- D-Gluconic acid <=> 2-Keto-D-gluconic acid. D-Gluconic acid + NADP+ <=> 2-Keto-D-gluconic acid + NADPH + H+ (R01739, EC 1.1.1.215). Catalysed by glyoxylate/hydroxypyruvate/2-ketogluconate reductase: ghrB (ACSJGL_17755).
- D-Ribose <=> D-Ribose 5-phosphate. ATP + D-Ribose <=> ADP + D-Ribose 5-phosphate (R01051, EC 2.7.1.15). Catalysed by ribokinase: rbsK (ACSJGL_18200).
- alpha-D-Ribose 1-phosphate <=> D-Ribose 5-phosphate (R01057, EC 5.4.2.2, 5.4.2.7). Catalysed by phosphoglucomutase: pgm (ACSJGL_12290); phosphopentomutase: deoB (ACSJGL_15030).
- 2-Deoxy-D-ribose 1-phosphate <=> 2-Deoxy-D-ribose 5-phosphate (R02749, EC 5.4.2.7). Catalysed by phosphopentomutase: deoB.
- Deoxyribose <=> 2-Deoxy-D-ribose 5-phosphate. 2-Deoxy-D-ribose 5-phosphate + ADP <=> Deoxyribose + ATP (R02750, EC 2.7.1.15). Catalysed by ribokinase: rbsK.

This pathway is Pentose phosphate pathway - Pectobacterium sinaloense.
KEGG pathway psia00030
Class: Metabolism > Carbohydrate metabolism

## Modules complete in this genome
- PRPP biosynthesis, ribose-5P => PRPP (M00005)
- Pentose phosphate pathway, non-oxidative phase, fructose-6P => ribose-5P (M00007)
